Regulon: PGSC0003DMG400021902 targets
Species: Solanum tuberosum
Database: PlantRegMap
Method: promoter motif matches that lie in conserved elements or pass the FunTFBS conservation filter

Targets with a functional binding site (FunTFBS) (5):
PGSC0003DMG400028198, PGSC0003DMG400016320, PGSC0003DMG400008022, PGSC0003DMG400000134, PGSC0003DMG400017966

Targets with a motif in a conserved element (28):
PGSC0003DMG400005840, PGSC0003DMG400029416, PGSC0003DMG400004790, PGSC0003DMG400019608, PGSC0003DMG400029321, PGSC0003DMG400017523, PGSC0003DMG400005841, PGSC0003DMG400009888, PGSC0003DMG401026419, PGSC0003DMG400023632, PGSC0003DMG400027889, PGSC0003DMG400025261, PGSC0003DMG400027426, PGSC0003DMG400041701, PGSC0003DMG401005720, PGSC0003DMG400033576, PGSC0003DMG400001888, orfB, PGSC0003DMG400002472, PGSC0003DMG400042837, PGSC0003DMG400033612, PGSC0003DMG400028082, PGSC0003DMG400013675, PGSC0003DMG401026561, PGSC0003DMG400011383,
PGSC0003DMG400004957, PGSC0003DMG402026561, PGSC0003DMG400024808
